Organism: Mimulus guttatus
Source: MguttatusCyc enzyme list, placed on PMN pathways by enzyme name (computationally predicted pathway/genome database)

Reactions in order:
1. prenyl diphosphate + an adenosine37 in tRNA => N6-(3-methylbut-2-en-1-yl)-adenosine37 in tRNA + diphosphate (EC 2.5.1.75)
   enzyme: tRNA dimethylallyltransferase, encoded by Migut.L01058, Migut.D02360, Migut.M00745
2. N6-(3-methylbut-2-en-1-yl)-adenosine37 in tRNA + dioxygen + a reduced two electron carrier => cis-hydroxy-prenyl-tRNA + H2O + an oxidized electron carrier
   no enzyme is linked to this step in the database
3. cis-hydroxy-prenyl-tRNA => cis-zeatin riboside monophosphate
   no enzyme is linked to this step in the database
4. cis-zeatin riboside monophosphate + H2O => cis-zeatin riboside + phosphate
   no enzyme is linked to this step in the database
5. cis-zeatin riboside + H2O => D-ribofuranose + cis-zeatin
   no enzyme is linked to this step in the database

Genes (3): Migut.L01058, Migut.D02360, Migut.M00745

The pathway described above is: cis-zeatin biosynthesis

Identifier: PWY-2781
Synonyms: cis-cytokinins biosynthesis; tRNA-dependent cytokinin biosynthesis
Pathway class: Cytokinin Biosynthesis
Linked pathways: cis-zeatin -> cytokinin-O-glucosides biosynthesis; prenyl diphosphate -> mevalonate pathway I
Evidence in the reference record: experimental
References: PMID 14726522, 11999372

Summary (from the reference record of this pathway):
General Information: cytokinins have profound physiological roles in plants, e.g. promotion of cell division, release of lateral buds from apical dominance, and delay of senescence. The biological activity of cytokinins have long been studied. However, the uncertainty persists as to how different classes of cytokinins play different roles in plant development. The main form of cytokinin in plant cytoplasmic prenylated-tRNAs is cis-zeatin. Although cis-zeatins can sometimes be found in plants in the tRNA-free form [PMID 12228609], and even be the predominant form of cytokinins in the species Cicer arietinum [PMID 9701607], the physiological relevance of cis-hydroxylated cytokinins remains unclear. Indeed, in plants, it has been shown that cis-cytokinins have only low activity. The most biologically-relevant cytokinins have a trans-hydroxylated N6 side-chain. With the uncovered existence of a zeatin cis-trans isomerase [PMID 12231873] came the postulate that cis-type cytokinins could contribute to the synthesis of trans-type cytokinins. This possibility is however thought to be improbable [PMID 14726522]. In Arabidopsis thaliana the trans-type cytokinins are synthesized in plastids from DMAPP precursors originating from the plastidic methylerythritol (MEP) pathway (see trans-zeatin biosynthesis), conversely the cis-type cytokinins are synthesized through prenylation of tRNA molecules in the cytosol using DMAPP precursors originating from the cytosolic mevalonate (MVA) pathway. Key Notes on the Enzymes: so far only one enzyme has been characterized for the tRNA-dependent cytokinin biosynthesis in Arabidopsis. The tRNA isopentenyltransferase activity of the enzyme encoded by IPT2 was demonstrated by heterologous expression of the gene in yeast [PMID 11999372]. To date no enzyme able to catalyze the stereo-specific hydroxylation of the isoprene side chain has been found and it is not known whether this hydroxylation step occurs after pentenylation of the tRNA adenine using DMAPP as a substrate or whether an hydroxylated analogue of DMAPP could give cis-zeatin-tRNA directly [PMID 11999372].
